DUMP biosynthesis in Microterricola viridarii

Class: Pyrimidine metabolism. Proteins placed by automatic annotation (unreviewed entries).

Sub-pathway: dUMP from dCTP
Step 1 of 1: dCTP deaminase (dUMP-forming) (EC 3.5.4.30). Genes: dcd (AWU67_13995, A0A0Y0Q151), dcd (SAMN04489834_0362, A0A1H1MCI1)
  dCTP + 2 H2O = dUMP + NH4(+) + diphosphate [RHEA:19205]

Sub-pathway: dUMP from dCTP (dUTP route)
Step 2 of 2: dUTP diphosphatase (EC 3.6.1.23). Genes: dut (AWU67_04885, A0A0X8E270), dut (SAMN04489834_1824, A0A1H1TR37)
  dUTP + H2O = dUMP + diphosphate + H(+) [RHEA:10248]
